Carbohydrate-active enzymes of one genome, by CAZy family (locus or protein name [GenBank protein]).
Glycoside Hydrolases (GH) in 37 proteins; GlycosylTransferases (GT) in 28 proteins; Carbohydrate Esterases (CE) in 3 proteins; Auxiliary Activitys (AA) in 1 proteins; Carbohydrate-Binding Modules (CBM) in 9 proteins

GH1 (7): LLNCDO1820_12620 (LacG) [XJU43755.1]; LLNCDO1820_04660 [XJU43266.1]; LLNCDO1820_08825 [XJU41834.1]; LLNCDO1820_02470 [XJU42877.1]; LLNCDO1820_01245 [XJU42647.1]; LLNCDO1820_07730 [XJU41630.1]; LLNCDO1820_07880 [XJU41657.1]
GH2 (1): LLNCDO1820_10520 [XJU42153.1]
GH3 (1): LLNCDO1820_02940 [XJU42963.1]
GH13 (5): LLNCDO1820_08875 [XJU43624.1]; LLNCDO1820_08865 [XJU41842.1]; LLNCDO1820_06940 [XJU41482.1]; LLNCDO1820_07900 [XJU43619.1]; LLNCDO1820_08860 [XJU41841.1]
GH18+CBM5 (1): LLNCDO1820_10360 [XJU42123.1]
GH20 (1): LLNCDO1820_07905 [XJU41661.1]
GH23 (1): LLNCDO1820_03555 [XJU43060.1]
GH25 (1): LLNCDO1820_06325 [XJU41371.1]
GH38 (1): LLNCDO1820_07925 [XJU41665.1]
GH43+CBM91 (1): LLNCDO1820_07960 [XJU41669.1]
GH65 (2): LLNCDO1820_08855 [XJU41840.1]; LLNCDO1820_02535 [XJU42888.1]
GH73 (3): LLNCDO1820_10050 [XJU42073.1]; LLNCDO1820_03145 (fragment) [XJU43003.1]; LLNCDO1820_07525 [XJU41594.1]
GH73+CBM50+CBM50+CBM50 (2): LLNCDO1820_01735 [XJU42741.1]; LLNCDO1820_03150 (fragment) [XJU43004.1]
GH77 (1): LLNCDO1820_04045 [XJU43147.1]
GH85 (1): LLNCDO1820_07895 (fragment) [XJU41660.1]
GH92 (1): LLNCDO1820_07940 [XJU41667.1]
GH125 (1): LLNCDO1820_07930 [XJU43620.1]
GH170 (2): LLNCDO1820_06270 [XJU41360.1]; LLNCDO1820_01225 [XJU42643.1]
GHnc (1): LLNCDO1820_02820 [XJU42943.1]
GT2 (11): LLNCDO1820_07720 [XJU41628.1]; LLNCDO1820_07015 [XJU41497.1]; LLNCDO1820_03960 [XJU43130.1]; LLNCDO1820_00620 [XJU42533.1]; LLNCDO1820_04940 [XJU43319.1]; LLNCDO1820_01370 [XJU42672.1]; LLNCDO1820_01395 [XJU42677.1]; LLNCDO1820_01445 [XJU42687.1]; LLNCDO1820_05580 [XJU43441.1]; LLNCDO1820_01440 [XJU42686.1]; LLNCDO1820_01410 [XJU42680.1]
GT4 (8): LLNCDO1820_07710 (Asp1) [XJU41627.1]; LLNCDO1820_05180 (fragment) [XJU43366.1]; LLNCDO1820_01365 [XJU42671.1]; LLNCDO1820_05175 [XJU43365.1]; LLNCDO1820_01430 [XJU42684.1]; LLNCDO1820_11290 [XJU42299.1]; LLNCDO1820_11295 [XJU42300.1]; LLNCDO1820_07705 (Asp1) [XJU41626.1]
GT5 (1): LLNCDO1820_04060 (GlgA) [XJU43150.1]
GT28 (1): LLNCDO1820_08400 (MurG) [XJU41752.1]
GT35 (1): LLNCDO1820_04065 [XJU43151.1]
GT51 (3): LLNCDO1820_03160 [XJU43584.1]; LLNCDO1820_02315 [XJU42848.1]; LLNCDO1820_11150 [XJU42273.1]
GT119 (3): LLNCDO1820_03905 [XJU43120.1]; LLNCDO1820_04985 [XJU43328.1]; LLNCDO1820_05040 [XJU43339.1]
CE4 (2): LLNCDO1820_03970 [XJU43132.1]; LLNCDO1820_01795 [XJU42751.1]
CE9 (1): LLNCDO1820_07380 (NagA) [XJU41565.1]
AA10 (1): LLNCDO1820_10365 [XJU42124.1]
CBM32 (1): LLNCDO1820_07890 [XJU41659.1]
CBM34+GH13 (2): LLNCDO1820_04070 [XJU43152.1]; LLNCDO1820_08880 [XJU41844.1]
CBM48+GH13 (1): LLNCDO1820_00830 [XJU42572.1]
CBM50 (1): LLNCDO1820_05145 [XJU43360.1]

This is Lactococcus lactis subsp. lactis NCDO1820.